L-methionine biosynthesis via de novo pathway in Streptomyces xinghaiensis

Class: Amino-acid biosynthesis. Proteins placed by automatic annotation (unreviewed entries).

Sub-pathway: L-homoserine from L-aspartate
Step 1 of 3: aspartate kinase (EC 2.7.2.4). Genes: SFRA_016255 (A0A3R7HEY2)
  L-aspartate + ATP = 4-phospho-L-aspartate + ADP [RHEA:23776]
Step 2 of 3: aspartate-semialdehyde dehydrogenase (EC 1.2.1.11). Genes: asd (SFRA_016260, A0A3R7FCA7), asd (SFRA_000305, A0A3R7IC47)
  L-aspartate 4-semialdehyde + phosphate + NADP(+) = 4-phospho-L-aspartate + NADPH + H(+) [RHEA:24284]
Step 3 of 3: homoserine dehydrogenase (EC 1.1.1.3). Genes: SFRA_008645 (A0A420V6N0)
  L-homoserine + NAD(+) = L-aspartate 4-semialdehyde + NADH + H(+) [RHEA:15757]
  L-homoserine + NADP(+) = L-aspartate 4-semialdehyde + NADPH + H(+) [RHEA:15761]

Sub-pathway: L-methionine from L-homocysteine (MetH route)
Step 1 of 1: methionine synthase (EC 2.1.1.13). Genes: metH (SFRA_010410, A0A3M8F852)
  (6S)-5-methyl-5,6,7,8-tetrahydrofolate + L-homocysteine = (6S)-5,6,7,8-tetrahydrofolate + L-methionine [RHEA:11172]
